L-ascorbate biosynthesis in Mycobacterium intermedium

Class: Cofactor biosynthesis. Proteins placed by automatic annotation (unreviewed entries).

Other members. Genes: BST27_07440 (A0A1E3SIC1)
